Organism: Candidatus Saccharimonadaceae bacterium ML1, genome GCA_030253535.1 (Other_Bacteria); 1 of 15 orthologous groups of one pathway present.

- AccC, Biotin carboxylase (COG0439; EC 6.3.4.14): SEML1_0886 (WIO46481.1, 359 aa)
  N(6)-biotinyl-L-lysyl-[protein] + hydrogencarbonate + ATP = N(6)-carboxybiotinyl-L-lysyl-[protein] + ADP + phosphate + H(+)
Not found in this genome: AccA (COG0825), AccB (COG0511), AccD (COG0777), FabD (COG0331), FabH (COG0332), FabG (COG1028), FabA (COG0764), FabI (COG0623), FabB (COG0304), PaaJ (COG0183), FadB (COG1250), CaiD (COG1024), CaiA (COG1960), AcpP (COG0236)

Pathway or system: Fatty acids biosynthesis.
